A KEGG organism pathway
Organism: Notothenia coriiceps (black rockcod) (Eukaryotes > Animals > Fishes > other Teleostei)
Projected from a reference pathway through KEGG orthologs, so not all of it need apply to this organism.

## Interactions and regulation (reference wiring, genes placed by orthology)
- rspo1/rspo2 is linked to lgr4/lgr6 (relation type not given).
- rspo1/rspo2 inhibits rnf43 and znrf3.
- znrf3 inhibits fzd2 group (fzd2, fzd3b, fzd4, fzd5, fzd6, fzd9b, fzd10, 104941384 [FZD3], 104956203 [FZD5_8], 104960242 [FZD5_8], 104958298 [FZD1_7], 104966043 [FZD1_7]).
- fzd2 group acts indirectly on dvl3b/dvl1a.
- dvl3b/dvl1a inhibits gsk3ba.
- dvl3b/dvl1a binds csnk2b group (csnk2b, 104960282 [CSNK2A], 104965582 [CSNK2A], 104965727 [CSNK2A], 104967985 [CSNK2A], 104965578 [CSNK2B]).
- gsk3ba binds gbp.
- gsk3ba inhibits ctnnb1 by phosphorylation.
- gbp binds dvl3b/dvl1a.
- ctnnb1 activates tcf7 group (tcf7, tcf7l1b, tcf7l2, 104953587 [LEF1]).
- tcf7 group induces expression of myca/mych, june/jun/104967900 [JUN], ccnd1 group (ccnd1, ccnd2, ccndx, ccnd3, 104967413 [CCND1], 104942288 [CCND2]) and ppard.
- rnf43 inhibits fzd2 group.
- porcn activates wnt3 group (wnt3, wnt3a, wnt4, wnt5a, wnt6b, wnt7ba, wnt7ab, wnt9b, wnt9a, wnt10a, wnt10b, wnt11, wnt1, 104941568 [WNT2], 104941051 [WNT4], 104955515 [WNT7]).
- wnt3 group activates fzd2 group.
- dand5 inhibits wnt3 group.
- notum2/104958003 [NOTUM] inhibits wnt3 group.
- sfrp2/sfrp5/104968278 [SFRP2] inhibits wnt3 group and fzd2 group.
- cxxc4 inhibits dvl3b/dvl1a.
- axin2/104952093 [AXIN1]/104959715 [AXIN2] binds 104957640 [CSNK1E], dvl3b/dvl1a, gsk3ba, apc/104945360 [APC] and ctnnb1.
- apc/104945360 [APC] binds ctnnb1 and dvl3b/dvl1a.
- prkacba group (prkacba, prkacaa, 104956098 [PKA], 104956568 [PKA]) inhibits gsk3ba.
- prkacba group phosphorylates ctnnb1.
- lzts2a/lzts2 inhibits ctnnb1.
- map3k7/104967255 [MAP3K7] phosphorylates nlk1.
- nlk1 inhibits tcf7 group by phosphorylation.
- sirt1 inhibits ctnnb1.
- chd8 inhibits ctnnb1.
- ruvbl1 binds tcf7 group and ctnnb1.
- crebbp/104967661 [EP300] binds tcf7 group.
- bambia activates fzd2 group by binding.
- bambia activates dvl3b/dvl1a.
- apcdd1/apcdd1l inhibits wnt3 group.
- nkd2b/104947068 [NKD] activates dvl3b/dvl1a.
- nkd2b/104947068 [NKD] inhibits dvl3b/dvl1a.
- dvl3b/dvl1a acts indirectly on 104943295 [RAC1]/104965188 [RAC3].
- dvl3b/dvl1a binds vangl2.
- 104943295 [RAC1]/104965188 [RAC3] activates mapk10/mapk8a/mapk9.
- senp2 inhibits dvl3b/dvl1a.
- tp53 acts indirectly on siah1.
- siah1 binds cacybp and ctnnb1.
- cacybp binds skp1.
- apc/104945360 [APC] binds skp1.
- 104953613 [FBXW1_11] ubiquitinates ctnnb1.
- 104953613 [FBXW1_11] binds skp1.
- skp1 binds cul1.
- cul1 binds rbx1.
- ctnnbip1 inhibits ctnnb1.
- sox17 inhibits tcf7 group.
- ctbp1 group (ctbp1, ctbp1l, ctbp2a, 104942289 [CTBP]) inhibits tcf7 group.
- 104941845 [GRO] group (104941845 [GRO], 104946490 [GRO], 104948843 [GRO], 104949732 [GRO]) inhibits tcf7 group.
- 104961051 [CTNND2] inhibits tcf7 group.
- 104941569 [RHOA] group (104941569 [RHOA], 104942029 [RHOA], 104949002 [RHOA], 104955117 [RHOA], 104956202 [RHOA]) acts indirectly on mapk10/mapk8a/mapk9.
- 104941569 [RHOA] group dissociates from daam1/daam2/104949990 [DAAM].
- 104941569 [RHOA] group activates rock2a/104956174 [ROCK2].
- daam1/daam2/104949990 [DAAM] binds dvl3b/dvl1a.
- wnt11 activates fzd2 group.
- fzd2 group binds gpc4, 104962135 [ROR1] and 104947717 [RYK].
- 104952997 [INVS] binds dvl3b/dvl1a.
- wnt5a activates fzd2 group.
- fzd2 group acts indirectly on plcb4 group (plcb4, plcb2, plcb3, plcb1).
- plcb4 group is linked to camk2b2/104947248 [CAMK2], ppp3ca group (ppp3ca, ppp3r1b, 104943993 [PPP3C], 104948140 [PPP3C]) and prkca group (prkca, prkcb, prkcg, 104965314 [PRKCB]) via Calcium cation.
- ppp3ca group dephosphorylates nfatc1 group (nfatc1, nfatc2, nfatc3a, 104943363 [NFATC1], 104954702 [NFATC2]).

## Genes
- porcn (104941482): O-palmitoleoyl transferase [K00181; EC 2.3.1.250]
- 104941568: protein Wnt-2b-A isoform X1 [K00182]
- wnt3 (104961604): wingless-type MMTV integration site family, member 3 [K00312]
- wnt3a (104963888): wingless-type MMTV integration site family, member 3 [K00312]
- 104941051: wingless-type MMTV integration site family, member 4 [K00408]
- wnt4 (104953830): wingless-type MMTV integration site family, member 4 [K00408]
- wnt5a (104946406): wingless-type MMTV integration site family, member 5 [K00444]
- wnt6b (104943745): wingless-type MMTV integration site family, member 6 [K00445]
- 104955515: wingless-type MMTV integration site family, member 7 [K00572]
- wnt7ba (104966327): wingless-type MMTV integration site family, member 7 [K00572]
- wnt7ab (104966749): wingless-type MMTV integration site family, member 7 [K00572]
- wnt9b (104944884): wingless-type MMTV integration site family, member 9 [K01064]
- wnt9a (104963889): wingless-type MMTV integration site family, member 9 [K01064]
- wnt10a (104942513): wingless-type MMTV integration site family, member 10 [K01357]
- wnt10b (104956880): wingless-type MMTV integration site family, member 10 [K01357]
- wnt11 (104956246): wingless-type MMTV integration site family, member 11 [K01384]
- dand5 (104950509): cerberus 1 [K01645]
- 104945360: adenomatous polyposis coli protein 2-like [K02085]
- apc (104953209): LOW QUALITY PROTEIN: adenomatous polyposis coli protein [K02085]
- ctnnb1 (104956224): catenin beta 1 [K02105]
- 104952093: axin-1-like [K02157]
- 104940940: dickkopf 1/2/4 [K02165]
- dkk1 (104955819): dickkopf 1/2/4 [K02165]
- dkk2 (104956957): dickkopf 1/2/4 [K02165]
- sfrp2 (104965751): secreted frizzled-related protein 2 [K02176]
- 104968278: secreted frizzled-related protein 2 [K02176]
- sfrp5 (104955132): secreted frizzled-related protein 5 [K02222]
- fzd2 (104961896): frizzled-2 [K02235]
- 104941384: frizzled-3-like [K02329]
- fzd3b (104966905): frizzled-3-like [K02329]
- dvl3b (104944508): segment polarity protein dishevelled [K02353]
- dvl1a (104959987): segment polarity protein dishevelled [K02353]
- fzd4 (104952661): frizzled-4 [K02354]
- fzd5 (104950716): frizzled-5-like [K02375]
- 104956203: frizzled-8-like [K02375]
- 104960242: frizzled-8-like [K02375]
- fzd6 (104967065): frizzled-6 [K02376]
- 104958298: frizzled-1-like [K02432]
- 104966043: frizzled-7-A-like [K02432]
- tcf7 (104960861): transcription factor 7 [K02620]
- prkca (104952470): protein kinase C alpha type [K02677; EC 2.7.11.13]
- fzd9b (104945227): frizzled-9 [K02842]
- fzd10 (104950386): frizzled-10 [K02842]
- gsk3ba (104952807): glycogen synthase kinase-3 beta isoform X1 [K03083; EC 2.7.11.26]
- skp1 (104957032): S-phase kinase-associated protein 1 isoform X1 [K03094]
- gbp (104951239): frequently rearranged in advanced T-cell lymphomas 2 [K03096]
- 104960282: casein kinase II subunit alpha-like [K03097; EC 2.7.11.1]
- 104965582: casein kinase II subunit alpha [K03097; EC 2.7.11.1]
- 104965727: casein kinase II subunit alpha'-like [K03097; EC 2.7.11.1]
- 104967985: casein kinase II subunit alpha'-like [K03097; EC 2.7.11.1]
- csnk2b (104953781): casein kinase II subunit beta [K03115]
- 104965578: casein kinase II subunit beta [K03115]
- wnt1 (104956879): wingless-type MMTV integration site family, member 1 [K03209]
- 104947068: naked cuticle [K03213]
- nkd2b (104948729): naked cuticle [K03213]
- cxxc4 (104965093): CXXC-type zinc finger protein 4 [K03344]
- senp2 (104965967): sentrin-specific protease 2 isoform X1 [K03345; EC 3.4.22.68]
- cul1 (104940785): cullin-1 [K03347]
- 104953613: F-box and WD-40 domain protein 1/11 [K03362]
- rbx1 (104945083): E3 ubiquitin-protein ligase RBX1 [K03868; EC 2.3.2.32]
- lgr4 (104940777): leucine-rich repeat-containing G-protein coupled receptor 4 [K04309]
- prkacba (104941347): cAMP-dependent protein kinase catalytic subunit beta isoform X1 [K04345; EC 2.7.11.11]
- 104956098: cAMP-dependent protein kinase catalytic subunit alpha-like [K04345; EC 2.7.11.11]
- 104956568: cAMP-dependent protein kinase catalytic subunit beta-like [K04345; EC 2.7.11.11]
- prkacaa (104960311): cAMP-dependent protein kinase catalytic subunit alpha [K04345; EC 2.7.11.11]
- 104943993: serine/threonine-protein phosphatase 2B catalytic subunit alpha isoform-like [K04348; EC 3.1.3.16]
- 104948140: serine/threonine-protein phosphatase 2B catalytic subunit alpha isoform-like [K04348; EC 3.1.3.16]
- ppp3ca (104966544): serine/threonine-protein phosphatase 2B catalytic subunit alpha isoform [K04348; EC 3.1.3.16]
- myca (104954577): myc proto-oncogene protein [K04377]
- mych (104958803): transcriptional regulator Myc-A-like [K04377]
- axin2 (104951344): axin 2 [K04385]
- 104959715: axin 2 [K04385]
- 104943295: ras-related C3 botulinum toxin substrate 1-like [K04392]
- map3k7 (104947845): mitogen-activated protein kinase kinase kinase 7 [K04427; EC 2.7.11.25]
- 104967255: mitogen-activated protein kinase kinase kinase 7 [K04427; EC 2.7.11.25]
- mapk10 (104954536): mitogen-activated protein kinase 10 isoform X1 [K04440; EC 2.7.11.24]
- mapk8a (104962527): mitogen-activated protein kinase 8 isoform X1 [K04440; EC 2.7.11.24]
- mapk9 (104965693): mitogen-activated protein kinase 9 [K04440; EC 2.7.11.24]
- 104943363: nuclear factor of activated T-cells, cytoplasmic 1-like isoform X1 [K04446]
- nfatc1 (104946677): nuclear factor of activated T-cells, cytoplasmic 1-like [K04446]
- june (104962417): transcription factor AP-1-like [K04448]
- jun (104964063): transcription factor AP-1 [K04448]
- 104967900: transcription factor AP-1-like [K04448]
- tp53 (104945430): cellular tumor antigen p53 [K04451]
- nlk1 (104963083): nemo like kinase [K04468; EC 2.7.11.24]
- tcf7l1b (104946533): transcription factor 7-like 1 isoform X1 [K04490]
- tcf7l2 (104943463): transcription factor 7-like 2 isoform X1 [K04491]
- 104953587: lymphoid enhancer-binding factor 1-like [K04492]
- ctnnbip1 (104961472): beta-catenin-interacting protein 1 (inhibitor of beta-catenin and Tcf-4) [K04493]
- chd8 (104956597): chromodomain helicase DNA binding protein 8 [K04494; EC 5.6.2.-]
- sox17 (104954569): transcription factor SOX-17 [K04495]
- 104942289: uncharacterized protein LOC104942289 [K04496; EC 1.1.1.428]
- ctbp1 (104949357): C-terminal-binding protein 1 isoform X1 [K04496; EC 1.1.1.428]
- ctbp1l (104954677): C-terminal-binding protein 2-like isoform X1 [K04496; EC 1.1.1.428]
- ctbp2a (104964347): histone-lysine N-methyltransferase 2D isoform X1 [K04496; EC 1.1.1.428]
- 104941845: protein groucho-2-like isoform X1 [K04497]
- 104946490: protein groucho-2 isoform X1 [K04497]
- 104948843: transducin-like enhancer protein 4 [K04497]
- 104949732: transducin-like enhancer protein 1 [K04497]
- crebbp (104960178): CREB-binding protein [K04498; EC 2.3.1.48]
- 104967661: histone acetyltransferase p300-like [K04498; EC 2.3.1.48]
- ruvbl1 (104944042): ruvB-like 1 [K04499; EC 5.6.2.4]
- ccnd1 (104950786): G1/S-specific cyclin-D1 [K04503]
- 104967413: G1/S-specific cyclin-D1 [K04503]
- ppard (104956845): peroxisome proliferator-activated receptor delta [K04504]
- siah1 (104951564): E3 ubiquitin-protein ligase SIAH1 [K04506; EC 2.3.2.27]
- cacybp (104953301): calcyclin binding protein [K04507]
- vangl2 (104965865): vang-like protein 2 [K04510]
- 104949990: disheveled-associated activator of morphogenesis 1-like [K04512]
- daam1 (104951085): disheveled-associated activator of morphogenesis 1 [K04512]
- daam2 (104954615): disheveled-associated activator of morphogenesis 2 isoform X1 [K04512]
- 104941569: rho-related GTP-binding protein RhoC-like [K04513]
- 104942029: transforming protein RhoA-like [K04513]
- 104949002: transforming protein RhoA [K04513]
- 104955117: transforming protein RhoA-like [K04513]
- 104956202: transforming protein RhoA-like isoform X1 [K04513]
- 104947248: calcium/calmodulin-dependent protein kinase type II delta 1 chain-like [K04515; EC 2.7.11.17]
- camk2b2 (104948024): LOW QUALITY PROTEIN: calcium/calmodulin-dependent protein kinase type II subunit beta [K04515; EC 2.7.11.17]
- 104945222: cadherin EGF LAG seven-pass G-type receptor 2-like [K04601]
- celsr2 (104952410): cadherin EGF LAG seven-pass G-type receptor 2 [K04601]
- celsr3 (104941326): cadherin EGF LAG seven-pass G-type receptor 3 [K04602]
- 104962135: receptor tyrosine kinase-like orphan receptor 1 [K05122; EC 2.7.10.1]
- 104947717: RYK receptor-like tyrosine kinase [K05128; EC 2.7.10.1]
- plcb4 (104946378): 1-phosphatidylinositol 4,5-bisphosphate phosphodiesterase beta-4 [K05858; EC 3.1.4.11]
- plcb2 (104947200): 1-phosphatidylinositol 4,5-bisphosphate phosphodiesterase beta-2 [K05858; EC 3.1.4.11]
- plcb3 (104948204): 1-phosphatidylinositol 4,5-bisphosphate phosphodiesterase beta-3 isoform X1 [K05858; EC 3.1.4.11]
- plcb1 (104951799): 1-phosphatidylinositol 4,5-bisphosphate phosphodiesterase beta-1 [K05858; EC 3.1.4.11]
- ppp3r1b (104954071): calcineurin subunit B type 1 [K06268]
- 104965188: Ras-related C3 botulinum toxin substrate 3 [K07861]
- gpc4 (104946021): glypican 4 [K08110]
- lgr6 (104941551): leucine-rich repeat-containing G-protein coupled receptor 6 [K08399]
- 104957640: casein kinase 1, epsilon [K08960; EC 2.7.11.1]
- 104942288: G1/S-specific cyclin-D2 [K10151]
- ccnd2 (104950090): G1/S-specific cyclin-D2 [K10151]
- ccndx (104954387): G1/S-specific cyclin-D2 [K10151]
- ccnd3 (104957029): G1/S-specific cyclin-D3 [K10152]
- bambia (104946062): BMP and activin membrane-bound inhibitor [K10162]
- sirt1 (104964612): NAD-dependent protein deacetylase sirtuin 1 [K11411; EC 2.3.1.286]
- rnf43 (104945285): E3 ubiquitin-protein ligase RNF43 [K15694; EC 2.3.2.27]
- znrf3 (104959465): E3 ubiquitin-protein ligase ZNRF3 [K16273; EC 2.3.2.27]
- sost (104962264): sclerostin [K16834]
- 104954702: nuclear factor of activated T-cells, cytoplasmic 2-like isoform X1 [K17332]
- nfatc2 (104966255): nuclear factor of activated T-cells, cytoplasmic 2 [K17332]
- nfatc3a (104947349): nuclear factor of activated T-cells, cytoplasmic 3 [K17333]
- 104956174: rho-associated protein kinase 2-like [K17388; EC 2.7.11.39]
- rock2a (104959841): rho-associated protein kinase 2 [K17388; EC 2.7.11.39]
- rspo1 (104941926): R-spondin 1 [K19471]
- serpinf1 (104967218): LOW QUALITY PROTEIN: pigment epithelium-derived factor [K19614]
- 104952997: inversin-like [K19626]
- 104965314: classical protein kinase C beta type [K19662; EC 2.7.11.13]
- prkcb (104967427): classical protein kinase C beta type [K19662; EC 2.7.11.13]
- prkcg (104960432): classical protein kinase C gamma type [K19663; EC 2.7.11.13]
- notum2 (104950482): protein notum homolog [K19882; EC 3.1.1.98]
- 104958003: protein notum homolog [K19882; EC 3.1.1.98]
- ccn4a (104963093): WNT1-inducible-signaling pathway protein 1 [K22471]
- rspo2 (104964047): R-spondin 2 [K23097]
- cby1 (104963417): protein chibby homolog 1 isoform X1 [K23402]
- 104961051: catenin delta-2 [K23491]
- 104949845: mothers against decapentaplegic homolog 3 [K23605]
- smad3b (104967854): mothers against decapentaplegic homolog 3 [K23605]
- ccdc88c (104960546): protein Daple [K25811]
- apcdd1 (104947731): protein APCDD1 [K25812]
- apcdd1l (104966539): protein APCDD1 [K25812]
- lzts2a (104943164): leucine zipper putative tumor suppressor 2 [K26471]
- lzts2 (104950656): leucine zipper putative tumor suppressor 2 [K26471]

This pathway is Wnt signaling pathway - Notothenia coriiceps (black rockcod).
KEGG pathway ncc04310
Class: Environmental Information Processing > Signal transduction
